Organism: Morus notabilis
Source: PlantRegMap
Method: promoter motif matches that lie in conserved elements or pass the FunTFBS conservation filter

Targets with a functional binding site (FunTFBS) (17):
L484_024892, L484_003760, L484_002784, L484_021049, L484_016791, L484_009757, L484_022310, L484_023302, L484_007335, L484_012098, L484_019432, L484_019462, hypothetical, L484_008819, L484_023976, L484_017458, L484_025737

Targets with a motif in a conserved element (72):
L484_003327, L484_008938, L484_000754, L484_015844, L484_026280, L484_012054, L484_025447, L484_017137, L484_011664, L484_020117, L484_007466, L484_004913, L484_011565, L484_027342, L484_012928, L484_018560, L484_021462, L484_021480, L484_025251, L484_008696, L484_015683, L484_013273, L484_023588, L484_025576, L484_026923,
L484_011009, L484_026674, L484_016993, L484_014650, L484_021891, L484_010275, L484_020864, L484_005132, L484_018150, L484_018163, L484_014864, L484_019548, L484_012457, L484_027343, L484_025013, L484_014496, L484_013627, L484_024114, L484_011199, L484_015092, L484_008495, L484_026197, L484_013362, L484_001359, L484_023356,
L484_009480, L484_010770, L484_024370, L484_005093, L484_012987, L484_017828, L484_020488, L484_001947, L484_018618, L484_021512, L484_004107, L484_022109, L484_004484, L484_027290, L484_027195, L484_012714, L484_001418, L484_005752, L484_025900, L484_026341, L484_024852, L484_013122

Regulon: L484_024784 targets
